Organism: Paenibacillus typhae. Proteins placed by automatic annotation (unreviewed entries).

Sub-pathway: (S)-tetrahydrodipicolinate from L-aspartate
Step 1 of 4: aspartate kinase (EC 2.7.2.4). Genes: SAMN05216192_10684 (A0A1G8LA83), SAMN05216192_1513 (A0A1G9E2W8)
  L-aspartate + ATP = 4-phospho-L-aspartate + ADP [RHEA:23776]
Step 3 of 4: 4-hydroxy-tetrahydrodipicolinate synthase (EC 4.3.3.7). Genes: dapA (SAMN05216192_10685, A0A1G8LA59), dapA (SAMN05216192_106111, A0A1G8LE32)
  L-aspartate 4-semialdehyde + pyruvate = (2S,4S)-4-hydroxy-2,3,4,5-tetrahydrodipicolinate + H2O + H(+) [RHEA:34171]
Step 4 of 4: 4-hydroxy-tetrahydrodipicolinate reductase (EC 1.17.1.8). Genes: dapB (SAMN05216192_1105, A0A1G8PN13)
  (S)-2,3,4,5-tetrahydrodipicolinate + NAD(+) + H2O = (2S,4S)-4-hydroxy-2,3,4,5-tetrahydrodipicolinate + NADH + H(+) [RHEA:35323]
  (S)-2,3,4,5-tetrahydrodipicolinate + NADP(+) + H2O = (2S,4S)-4-hydroxy-2,3,4,5-tetrahydrodipicolinate + NADPH + H(+) [RHEA:35331]

Sub-pathway: DL-2,6-diaminopimelate from (S)-tetrahydrodipicolinate
Step 1 of 1: diaminopimelate dehydrogenase (EC 1.4.1.16). Genes: SAMN05216192_12959 (A0A1G8YIH7)
  meso-2,6-diaminopimelate + NADP(+) + H2O = (S)-2-amino-6-oxoheptanedioate + NH4(+) + NADPH + H(+) [RHEA:13561]

Sub-pathway: LL-2,6-diaminopimelate from (S)-tetrahydrodipicolinate (succinylase route)
Step 3 of 3: succinyl-diaminopimelate desuccinylase (EC 3.5.1.18). Genes: SAMN05216192_10121 (A0A1G8ETH4), SAMN05216192_101284 (A0A1G8FML2), SAMN05216192_15529 (A0A1G9EVT1)
  N-succinyl-(2S,6S)-2,6-diaminopimelate + H2O = (2S,6S)-2,6-diaminopimelate + succinate [RHEA:22608]

Sub-pathway: DL-2,6-diaminopimelate from LL-2,6-diaminopimelate
Step 1 of 1: diaminopimelate epimerase (EC 5.1.1.7). Genes: dapF (SAMN05216192_12610, A0A1G8XB41)
  (2S,6S)-2,6-diaminopimelate = meso-2,6-diaminopimelate [RHEA:15393]

Sub-pathway: L-lysine from DL-2,6-diaminopimelate
Step 1 of 1: diaminopimelate decarboxylase (EC 4.1.1.20). Genes: lysA (SAMN05216192_1505, A0A1G9DVS2)
  meso-2,6-diaminopimelate + H(+) = L-lysine + CO2 [RHEA:15101]

Pathway: L-lysine biosynthesis via DAP pathway (amino-acid biosynthesis) in Paenibacillus typhae.
